Nucleotide excision repair - Mycoplasma tullyi
KEGG pathway mtuy03420
Organism: Mycoplasma tullyi (Prokaryotes > Bacteria > Mycoplasmatota > Mycoplasma)
Derived from the reference map by orthology, which does not show that the pathway is active here.
Class: Genetic Information Processing > Replication and repair

[Genes]
  uvrA (H3143_00445): excinuclease ABC subunit UvrA [K03701]
  uvrB (H3143_00185): excinuclease ABC subunit B [K03702]
  uvrC (H3143_01665): excinuclease ABC subunit UvrC [K03703]
  H3143_01790: UvrD-helicase domain-containing protein [K03657; EC 5.6.2.4]
  ligA (H3143_03335): NAD-dependent DNA ligase LigA [K01972; EC 6.5.1.2]
